Organism: Oryza sativa ssp. japonica
Source: MapMan bin assignment (PLAZA 5.0)

Genes assigned to this bin (2):
- LOC4349559 (protein DOUBLE-STRAND BREAK FORMATION)
- Os12g0106100

MapMan bin: Cell cycle organisation > mitosis and meiosis > meiotic recombination > meiotic double strand break initiation > accessory protein (DFO)
Identifier: 13.3.5.2.5
Parent bin: Cell cycle organisation > mitosis and meiosis > meiotic recombination > meiotic double strand break initiation
